GMP biosynthesis in Corynebacterium urealyticum DSM 7109

Class: Purine metabolism. Proteins placed by automatic annotation (unreviewed entries).

Sub-pathway: GMP from XMP (L-Gln route)
Step 1 of 1: GMP synthase (glutamine-hydrolyzing) (EC 6.3.5.2). Genes: guaA (cu0401, B1VF22)
  XMP + L-glutamine + ATP + H2O = GMP + L-glutamate + AMP + diphosphate + 2 H(+) [RHEA:11680]
